Mycobactin biosynthesis in Mycobacterium tuberculosis variant bovis AF2122/97

Class: Siderophore biosynthesis. Proteins placed by automatic annotation (unreviewed entries).

Other members. Genes: mbtE (BQ2027_MB2401C, A0A1R3Y0Z1), mbtF (BQ2027_MB2400C, A0A1R3Y126), nrp (BQ2027_MB0104, A0A679LAD6)
